Organism: Psittacicella hinzii. Proteins placed by automatic annotation (unreviewed entries).

Sub-pathway: glycine from L-serine
Step 1 of 1: glycine hydroxymethyltransferase (EC 2.1.2.1). Genes: glyA (CKF54_06730, A0A3A1XZH9), glyA (CKF58_07950, A0A3A1YF32)
  (6R)-5,10-methylene-5,6,7,8-tetrahydrofolate + glycine + H2O = (6S)-5,6,7,8-tetrahydrofolate + L-serine [RHEA:15481]

Pathway: glycine biosynthesis (amino-acid biosynthesis) in Psittacicella hinzii.
